Cationic antimicrobial peptide (CAMP) resistance - Bremerella volcania
KEGG pathway bvo01503
Organism: Bremerella volcania (Prokaryotes > Bacteria > Planctomycetota > Bremerella)
Derived from the reference map by orthology, which does not show that the pathway is active here.
Class: Human Diseases > Drug resistance: antimicrobial

[Interactions and regulation (reference wiring, genes placed by orthology)]
- yycF_2 induces expression of degQ_1 group (degQ_1, degQ_2, htrA_1, mucD_1, mucD_2, degP_3, hhoB, Pan97_05260 [degP], Pan97_11290 [degP]) and ppiA.
- lpxA activates KDO2-lipid A.

[Genes]
- yycF_2 (Pan97_32380): Transcriptional regulatory protein YycF [K07662]
- Pan97_05260: zinc metallopeptidase RseP [K04771; EC 3.4.21.107]
- degQ_1 (Pan97_09050): Periplasmic pH-dependent serine endoprotease DegQ precursor [K04771; EC 3.4.21.107]
- Pan97_11290: serine endoprotease [K04771; EC 3.4.21.107]
- degQ_2 (Pan97_11300): Periplasmic pH-dependent serine endoprotease DegQ precursor [K04771; EC 3.4.21.107]
- htrA_1 (Pan97_16500): Putative serine protease HtrA [K04771; EC 3.4.21.107]
- mucD_1 (Pan97_19380): putative periplasmic serine endoprotease DegP-like precursor [K04771; EC 3.4.21.107]
- mucD_2 (Pan97_22310): putative periplasmic serine endoprotease DegP-like precursor [K04771; EC 3.4.21.107]
- degP_3 (Pan97_22330): Periplasmic serine endoprotease DegP precursor [K04771; EC 3.4.21.107]
- hhoB (Pan97_23410): Putative serine protease HhoB precursor [K04771; EC 3.4.21.107]
- ppiA (Pan97_31490): Peptidyl-prolyl cis-trans isomerase A precursor [K03767; EC 5.2.1.8]
- srpA (Pan97_28220): Solvent efflux pump periplasmic linker SrpA precursor [K03585]
- lpxA (Pan97_42850): Acyl-[acyl-carrier-protein]--UDP-N-acetylglucosamine O-acyltransferase [K00677; EC 2.3.1.129]
